DUMP biosynthesis in Actinomadura coerulea

Class: Pyrimidine metabolism. Proteins placed by automatic annotation (unreviewed entries).

Sub-pathway: dUMP from dCTP
Step 1 of 1: dCTP deaminase (dUMP-forming) (EC 3.5.4.30). Genes: dcd (BKA00_005923, A0A7X0G3Y9)
  dCTP + 2 H2O = dUMP + NH4(+) + diphosphate [RHEA:19205]

Sub-pathway: dUMP from dCTP (dUTP route)
Step 2 of 2: dUTP diphosphatase (EC 3.6.1.23). Genes: dut (BKA00_003325, A0A7X0FZ80)
  dUTP + H2O = dUMP + diphosphate + H(+) [RHEA:10248]
